One carbon pool by folate in Fusarium fujikuroi
Subsystem of Fusarium_fujikuroi_gca_900096505.version_1-O--86.3471133838301 (zoey-rw/soil_microbe_GEMs), a genome-scale metabolic model of Fusarium fujikuroi. It holds 9 reactions and 5 genes.
The model file names no subsystems; reactions are grouped by the subsystem or pathway that their identifiers have in BiGG, VMH, KEGG or MetaCyc, so a group may be only a fragment of its pathway.

reaction | equation | compartment | EC | gene rule | PMID
UF00765_C: 5-methyltetrahydrofolate:NAD+ oxidoreductase (1.5.1.20) | 5-methyltetrahydrofolate(2-) + NAD(1-) ⇌ H+ + (6R)-5,10-methylenetetrahydrofolate(2-) + NADH(2-) | cytosol | 1.5.1.20 | SCV26378 | -
UF00762_C: 5.10-methylenetetrahydrofolate:NAD+ oxidoreductase (1.5.1.15) | (6R)-5,10-methylenetetrahydrofolate(2-) + NAD(1-) ⇌ (6R)-5,10-methenyltetrahydrofolate + NADH(2-) | cytosol | 1.5.1.15 | SCV31963 | -
UF00852_C: S-Aminomethyldihydrolipoylprotein:(6S)-tetrahydrofolate aminomethyltransferase (ammonia-forming) (2.1.2.10) | H2O + (6R)-5,10-methenyltetrahydrofolate → (6S)-5-formyltetrahydrofolate + H+ | cytosol | 2.1.2.10 | SCV31502 | -
UF00858_C: 5-Formyltetrahydrofolate:L-glutamate N-formiminotransferase (2.1.2.5) | (6S)-5-formyltetrahydrofolate + L-glutamate ⇌ (6S)-5,6,7,8-tetrahydrofolate + N-formyl-L-glutamate + H+ | cytosol | 2.1.2.5 | - | -
UF00771_C: 5.6.7.8-tetrahydrofolate:NAD+ oxidoreductase (1.5.1.3) | NAD(1-) + (6S)-5,6,7,8-tetrahydrofolate ⇌ dihydrofolate(2-) + H+ + NADH(2-) | cytosol | 1.5.1.3 | SCV46230 | -
UF00770_C: 5.6.7.8-tetrahydrofolate:NADP+ oxidoreductase (1.5.1.3) | dihydrofolate(2-) + H+ + NADPH(4-) → NADP(3-) + (6S)-5,6,7,8-tetrahydrofolate | cytosol | 1.5.1.3 | SCV46230 | -
UF01810_C: 5.10-Methenyltetrahydrofolate 5-hydrolase (decyclizing) (3.5.4.9) | 10-formyltetrahydrofolate(2-) + H+ ⇌ H2O + (6R)-5,10-methenyltetrahydrofolate | cytosol | 3.5.4.9 | SCV28992 | -
UF00767_M: dihydrofolate:NAD+ oxidoreductase (1.5.1.3) | dihydrofolate(2-) + NAD(1-) ⇌ folate(2-) + H+ + NADH(2-) | mitochondrion | 1.5.1.3 | SCV46230 | -
UF01810_M: 5.10-Methenyltetrahydrofolate 5-hydrolase (decyclizing) (3.5.4.9) | 10-formyltetrahydrofolate(2-) + H+ ⇌ H2O + (6R)-5,10-methenyltetrahydrofolate | mitochondrion | 3.5.4.9 | SCV28992 | -

Genes: SCV31963, SCV26378, SCV46230, SCV31502, SCV28992